Sphingobacterium multivorum FDAARGOS_1140
=========================================

Carbohydrate-active enzymes of this genome, by CAZy family (locus or protein name [GenBank protein]).
Taxonomy ID: 28454
Lineage: cellular organisms; Bacteria; Pseudomonadati; FCB group; Bacteroidota/Chlorobiota group; Bacteroidota; Sphingobacteriia; Sphingobacteriales; Sphingobacteriaceae; Sphingobacterium
Glycoside Hydrolases (GH) in 147 proteins; GlycosylTransferases (GT) in 56 proteins; Polysaccharide Lyases (PL) in 4 proteins; Carbohydrate Esterases (CE) in 7 proteins; Carbohydrate-Binding Modules (CBM) in 21 proteins

GH1 (1): I6I97_20115 [QQT61481.1]
GH2 (12): I6I97_15650 [QQT60655.1]; I6I97_14680 [QQT60479.1]; I6I97_14350 [QQT60421.1]; I6I97_05355 [QQT63226.1]; I6I97_02460 [QQT64423.1]; I6I97_02620 [QQT64427.1]; I6I97_02465 [QQT62702.1]; I6I97_22320 [QQT61873.1]; I6I97_24280 [QQT62235.1]; I6I97_08895 [QQT63876.1]; I6I97_16040 [QQT64561.1]; I6I97_23565 [QQT62105.1]
GH3 (5): I6I97_11645 [QQT64516.1]; I6I97_24320 (BglX) [QQT62243.1]; I6I97_04925 [QQT63149.1]; I6I97_09415 [QQT63972.1]; I6I97_21870 [QQT61794.1]
GH5 (2): I6I97_14815 [QQT60502.1]; I6I97_14825 [QQT60504.1]
GH5+CBM13 (1): I6I97_15350 [QQT60603.1]
GH10 (1): I6I97_15440 [QQT60615.1]
GH10+GH10+CBMnc (1): I6I97_15355 [QQT60604.1]
GH13 (2): I6I97_21465 (TreZ) [QQT61722.1]; I6I97_01600 [QQT62540.1]
GH13+GH77 (1): I6I97_21475 (TreY) [QQT61724.1]
GH15 (1): I6I97_20220 [QQT61499.1]
GH16 (2): I6I97_14315 [QQT60414.1]; I6I97_18195 [QQT61129.1]
GH16+CBM16 (1): I6I97_03365 [QQT62869.1]
GH16+GH43 (1): I6I97_02625 [QQT62730.1]
GH18 (1): I6I97_12225 [QQT60034.1]
GH18+CE4+GT2 (1): I6I97_17025 [QQT60907.1]
GH20 (6): I6I97_03375 [QQT62871.1]; I6I97_06845 [QQT63504.1]; I6I97_15620 [QQT60649.1]; I6I97_05445 [QQT63244.1]; I6I97_05125 [QQT63185.1]; I6I97_07735 [QQT63667.1]
GH23 (1): I6I97_11235 [QQT64303.1]
GH23+CBM50+CBM50 (1): I6I97_11565 [QQT64363.1]
GH24 (2): I6I97_17500 [QQT60996.1]; I6I97_12580 [QQT60102.1]
GH25 (1): I6I97_12770 [QQT60132.1]
GH26 (2): I6I97_14810 [QQT60501.1]; I6I97_14820 [QQT60503.1]
GH27 (1): I6I97_14740 [QQT60490.1]
GH29 (12): I6I97_12940 [QQT64528.1]; I6I97_13535 [QQT60267.1]; I6I97_15900 [QQT60703.1]; I6I97_14675 [QQT60478.1]; I6I97_24285 [QQT62236.1]; I6I97_15300 [QQT60594.1]; I6I97_04915 [QQT63148.1]; I6I97_01635 [QQT62547.1]; I6I97_05090 [QQT64455.1]; I6I97_03755 [QQT62942.1]; I6I97_21175 [QQT61666.1]; I6I97_21670 [QQT61758.1]
GH29+CBM32 (1): I6I97_10125 [QQT64099.1]
GH30 (3): I6I97_14830 [QQT60505.1]; I6I97_21410 [QQT61711.1]; I6I97_06690 [QQT63473.1]
GH31 (2): I6I97_23585 [QQT64651.1]; I6I97_23820 [QQT62151.1]
GH31+CBM32 (1): I6I97_13415 [QQT60248.1]
GH32 (2): I6I97_01680 [QQT62555.1]; I6I97_01675 [QQT62554.1]
GH33 (2): I6I97_03370 [QQT62870.1]; I6I97_04920 [QQT64451.1]
GH38 (1): I6I97_22330 [QQT61875.1]
GH43 (9): I6I97_15445 [QQT60616.1]; I6I97_10415 (fragment) [QQT64154.1]; I6I97_21785 [QQT61780.1]; I6I97_01745 (fragment) [QQT62567.1]; I6I97_16050 [QQT60730.1]; I6I97_20150 [QQT64603.1]; I6I97_10410 (fragment) [QQT64153.1]; I6I97_10420 (fragment) [QQT64155.1]; I6I97_15430 [QQT60614.1]
GH43+CBM32 (1): I6I97_15255 [QQT60585.1]
GH43+CBM6 (1): I6I97_15420 [QQT64554.1]
GH43+CBM91 (1): I6I97_15415 [QQT60612.1]
GH43+GH43 (2): I6I97_15645 [QQT60654.1]; I6I97_23320 [QQT62058.1]
GH51 (2): I6I97_10405 [QQT64507.1]; I6I97_10400 [QQT64506.1]
GH65 (1): I6I97_01590 [QQT62538.1]
GH67 (1): I6I97_15450 [QQT60617.1]
GH73 (1): I6I97_08275 [QQT63769.1]
GH73+CBM50 (1): I6I97_08280 [QQT63770.1]
GH76 (2): I6I97_10255 [QQT64125.1]; I6I97_15995 [QQT60720.1]
GH78 (1): I6I97_18275 [QQT61145.1]
GH88 (4): I6I97_04960 [QQT63156.1]; I6I97_24265 [QQT62233.1]; I6I97_06055 [QQT63353.1]; I6I97_06030 [QQT64463.1]
GH88+GH29 (1): I6I97_01645 [QQT62549.1]
GH92 (12): I6I97_18025 [QQT61098.1]; I6I97_04855 [QQT63136.1]; I6I97_00295 [QQT62312.1]; I6I97_06755 [QQT63486.1]; I6I97_00300 [QQT62313.1]; I6I97_13450 (fragment) [QQT64532.1]; I6I97_00290 [QQT62311.1]; I6I97_22325 [QQT61874.1]; I6I97_22315 [QQT61872.1]; I6I97_06765 [QQT63488.1]; I6I97_01740 [QQT62566.1]; I6I97_06730 [QQT63481.1]
GH95 (6): I6I97_15205 [QQT60575.1]; I6I97_15410 [QQT60611.1]; I6I97_17970 [QQT61088.1]; I6I97_24275 [QQT64660.1]; I6I97_10130 [QQT64100.1]; I6I97_06060 [QQT63354.1]
GH97 (2): I6I97_00675 [QQT62376.1]; I6I97_14735 [QQT64543.1]
GH105 (1): I6I97_02610 [QQT62728.1]
GH109 (2): I6I97_12845 [QQT60146.1]; I6I97_05460 [QQT64457.1]
GH110 (1): I6I97_01750 [QQT62568.1]
GH117 (1): I6I97_06505 [QQT63439.1]
GH123 (1): I6I97_23790 [QQT62145.1]
GH125 (1): I6I97_16935 [QQT60891.1]
GH130 (4): I6I97_07425 [QQT64478.1]; I6I97_20980 (fragment) [QQT61634.1]; I6I97_17050 [QQT60912.1]; I6I97_14840 [QQT60507.1]
GH136+CBM96 (1): I6I97_23355 [QQT62065.1]
GH142 (1): I6I97_23315 [QQT62057.1]
GH144 (2): I6I97_12965 [QQT60167.1]; I6I97_24315 [QQT62242.1]
GH146 (2): I6I97_06985 [QQT63525.1]; I6I97_00670 [QQT62375.1]
GH154 (1): I6I97_02605 [QQT62727.1]
GH163 (1): I6I97_20080 [QQT61475.1]
GH171 (1): I6I97_09580 [QQT64498.1]
GH177 (1): I6I97_19070 [QQT61288.1]
GH195 (1): I6I97_23275 [QQT62049.1]
GT1 (1): I6I97_23510 [QQT62094.1]
GT2 (15): I6I97_10890 [QQT64242.1]; I6I97_20945 [QQT64616.1]; I6I97_09235 [QQT63936.1]; I6I97_22850 [QQT61974.1]; I6I97_07710 [QQT63663.1]; I6I97_07505 [QQT63622.1]; I6I97_18230 [QQT61136.1]; I6I97_09225 [QQT63934.1]; I6I97_10910 [QQT64246.1]; I6I97_13060 [QQT60184.1]; I6I97_16725 [QQT64570.1]; I6I97_07485 [QQT63618.1]; I6I97_20065 (fragment) [QQT61472.1]; I6I97_10905 [QQT64245.1]; I6I97_20070 (fragment) [QQT61473.1]
GT4 (18): I6I97_10900 [QQT64244.1]; I6I97_07475 [QQT63616.1]; I6I97_21525 [QQT61732.1]; I6I97_21285 [QQT61687.1]; I6I97_18600 [QQT61204.1]; I6I97_04250 (BshA) [QQT64441.1]; I6I97_16730 [QQT60851.1]; I6I97_10930 [QQT64249.1]; I6I97_17250 [QQT64578.1]; I6I97_22840 [QQT61972.1]; I6I97_17045 [QQT60911.1]; I6I97_17260 [QQT60949.1]; I6I97_07510 [QQT63623.1]; I6I97_10765 [QQT64218.1]; I6I97_10895 [QQT64243.1]; I6I97_07490 [QQT63619.1]; I6I97_10925 [QQT64509.1]; I6I97_21290 [QQT61688.1]
GT5 (2): I6I97_23810 [QQT62149.1]; I6I97_10480 (fragment) [QQT64167.1]
GT9 (2): I6I97_21310 [QQT61692.1]; I6I97_21305 [QQT61691.1]
GT19 (1): I6I97_16475 (LpxB) [QQT60802.1]
GT20 (2): I6I97_18535 (GgpS) [QQT61191.1]; I6I97_20225 [QQT61500.1]
GT28 (1): I6I97_03180 (MurG) [QQT62835.1]
GT30 (1): I6I97_06520 [QQT63442.1]
GT32 (1): I6I97_10915 [QQT64247.1]
GT51 (4): I6I97_16555 [QQT60818.1]; I6I97_04760 (MtgA) [QQT63117.1]; I6I97_09780 [QQT64036.1]; I6I97_10490 [QQT64169.1]
GT119 (2): I6I97_13200 (RodA) [QQT60211.1]; I6I97_03185 [QQT62836.1]
GT122 (1): I6I97_07495 [QQT63620.1]
GTnc (4): I6I97_04680 [QQT63104.1]; I6I97_10935 [QQT64250.1]; I6I97_05820 [QQT64460.1]; I6I97_08950 [QQT63886.1]
PL8 (1): I6I97_04965 [QQT63157.1]
PL33 (1): I6I97_04955 [QQT63155.1]
PL38 (1): I6I97_24270 [QQT62234.1]
PL42 (1): I6I97_02600 [QQT64426.1]
CE6 (1): I6I97_15345 [QQT64549.1]
CE9 (1): I6I97_09545 (NagA) [QQT63996.1]
CE11 (1): I6I97_06565 [QQT64468.1]
CE14 (1): I6I97_20760 (Bshb1) [QQT61594.1]
CE20 (2): I6I97_03385 [QQT62873.1]; I6I97_15425 [QQT60613.1]
CBM32 (3): I6I97_08925 [QQT63882.1]; I6I97_19625 [QQT61392.1]; I6I97_03730 [QQT62937.1]
CBM48+GH13 (2): I6I97_21470 (GlgX) [QQT61723.1]; I6I97_23815 (GlgB) [QQT62150.1]
CBM50+CBM50 (1): I6I97_16505 [QQT60808.1]
CBM98+CBM48+GH13 (1): I6I97_01620 [QQT62544.1]
CBMnc (2): I6I97_23250 [QQT62045.1]; I6I97_17980 [QQT61090.1]